Organism: Picea abies. Proteins placed by automatic annotation (unreviewed entries).

Other members. Genes: SUT1 (A0A2Z4K4Y5)

Pathway: sucrose metabolism (glycan biosynthesis) in Picea abies.
